A KEGG organism pathway
Organism: Advenella alkanexedens (Prokaryotes > Bacteria > Betaproteobacteria > Advenella)
Derived from the reference map by orthology, which does not show that the pathway is active here.

[Reaction sequence 1]
1. L-Serine <=> O-Acetyl-L-serine. L-Serine + Acetyl-CoA <=> O-Acetyl-L-serine + CoA (R00586, EC 2.3.1.30). Catalysed by serine O-acetyltransferase: epsC (Q3V95_03390).
2. O-Acetyl-L-serine + Hydrogen sulfide => L-Cysteine. O-Acetyl-L-serine + Hydrogen sulfide <=> L-Cysteine + Acetate (R00897, EC 2.5.1.47). Catalysed by cysteine synthase: cysK (Q3V95_09855).

[Reaction sequence 2 (genes listed for only part of it)]
1. L-Aspartate => 4-Phospho-L-aspartate. ATP + L-Aspartate <=> ADP + 4-Phospho-L-aspartate (R00480, EC 2.7.2.4). Catalysed by aspartate kinase: Q3V95_05860.
2. 4-Phospho-L-aspartate => L-Aspartate 4-semialdehyde. L-Aspartate 4-semialdehyde + Orthophosphate + NADP+ <=> 4-Phospho-L-aspartate + NADPH + H+ (R02291, EC 1.2.1.11). Catalysed by aspartate-semialdehyde dehydrogenase: asd (Q3V95_07955).
3. L-Aspartate 4-semialdehyde <=> L-Homoserine. L-Homoserine + NAD+ <=> L-Aspartate 4-semialdehyde + NADH + H+ (R01773, EC 1.1.1.3). Catalysed by homoserine dehydrogenase: Q3V95_06570. Alternatively: L-Homoserine + NADP+ <=> L-Aspartate 4-semialdehyde + NADPH + H+ (R01775, EC 1.1.1.3). Catalysed by homoserine dehydrogenase: Q3V95_06570.
4. L-Homoserine <=> O-Succinyl-L-homoserine. Reaction R01777. No gene is listed for this step.
5. O-Succinyl-L-homoserine => L-Cystathionine. Reaction R03260. No gene is listed for this step.
6. From the product of step 3: L-Homoserine => O-Phospho-L-homoserine. Reaction R01771. No gene is listed for this step.
7. O-Phospho-L-homoserine => L-Cystathionine. Reaction R13363. No gene is listed for this step.
8. L-Cystathionine => L-Homocysteine. L-Cystathionine + H2O <=> L-Homocysteine + Ammonia + Pyruvate (R01286, EC 4.4.1.13). Catalysed by cysteine-S-conjugate beta-lyase: metC (Q3V95_00640).
9. L-Homocysteine => L-Methionine. 5-Methyltetrahydrofolate + L-Homocysteine <=> Tetrahydrofolate + L-Methionine (R00946, EC 2.1.1.13). Catalysed by 5-methyltetrahydrofolate--homocysteine methyltransferase: metH (Q3V95_13265). Alternatively: 5-Methyltetrahydropteroyltri-L-glutamate + L-Homocysteine <=> Tetrahydropteroyltri-L-glutamate + L-Methionine (R04405, EC 2.1.1.14). Catalysed by 5-methyltetrahydropteroyltriglutamate--homocysteine methyltransferase: Q3V95_09515, metE (Q3V95_09525).

[Reaction sequence 3 (genes listed for only part of it)]
1. L-Methionine => S-Adenosyl-L-methionine. Orthophosphate + Diphosphate + S-Adenosyl-L-methionine <=> ATP + L-Methionine + H2O (R00177, EC 2.5.1.6). Catalysed by S-adenosylmethionine synthetase: metK (Q3V95_13985).
2. S-Adenosyl-L-methionine => S-Adenosyl-L-homocysteine. Reaction R04858. No gene is listed for this step.
3. S-Adenosyl-L-homocysteine => L-Homocysteine. S-Adenosyl-L-homocysteine + H2O <=> Adenosine + L-Homocysteine (R00192, EC 3.13.2.1). Catalysed by adenosylhomocysteinase: ahcY (Q3V95_13980).
4. L-Serine + L-Homocysteine => L-Cystathionine. Reaction R01290. No gene is listed for this step.

[Further reactions]
  5'-Methylthioadenosine => 5-Methylthio-D-ribose. 5'-Methylthioadenosine + H2O <=> Adenine + 5-Methylthio-D-ribose (R01401, EC 3.2.2.9). Catalysed by adenosylhomocysteine nucleosidase: Q3V95_09205.
  5'-Methylthioadenosine => S-Methyl-5-thio-D-ribose 1-phosphate. 5'-Methylthioadenosine + Orthophosphate <=> Adenine + S-Methyl-5-thio-D-ribose 1-phosphate (R01402, EC 2.4.2.28). Catalysed by purine-nucleoside/S-methyl-5'-thioadenosine phosphorylase / adenosine deaminase: pgeF (Q3V95_06115).
  4-Methylthio-2-oxobutanoic acid => L-Methionine. 4-Methylthio-2-oxobutanoic acid + L-Glutamate <=> L-Methionine + 2-Oxoglutarate (R07396, EC 2.6.1.57). Catalysed by aromatic-amino-acid transaminase: Q3V95_02040, Q3V95_08205.
  S-Adenosyl-L-homocysteine => S-Ribosyl-L-homocysteine. S-Adenosyl-L-homocysteine + H2O <=> S-Ribosyl-L-homocysteine + Adenine (R00194, EC 3.2.2.9). Catalysed by adenosylhomocysteine nucleosidase: Q3V95_09205.
  Methanethiol => L-Methionine. O-Acetyl-L-homoserine + Methanethiol <=> L-Methionine + Acetate (R00651, EC 2.5.1.49). Catalysed by O-acetylhomoserine (thiol)-lyase: Q3V95_06885, Q3V95_11965.
  O-Acetyl-L-homoserine => L-Homocysteine. O-Acetyl-L-homoserine + Hydrogen sulfide <=> L-Homocysteine + Acetate (R01287, EC 2.5.1.49). Catalysed by O-acetylhomoserine (thiol)-lyase: Q3V95_06885, Q3V95_11965.
  O-Acetyl-L-homoserine => L-Homocysteine. O-Acetyl-L-homoserine + Thiosulfate + Thioredoxin + H+ <=> L-Homocysteine + Sulfite + Thioredoxin disulfide + Acetate (R02026). Catalysed by O-acetylhomoserine (thiol)-lyase: Q3V95_06885, Q3V95_11965.
  2-Oxobutanoate <=> (S)-2-Aminobutanoate. (S)-2-Aminobutanoate + 2-Oxoglutarate <=> 2-Oxobutanoate + L-Glutamate (R10991, EC 2.6.1.42). Catalysed by branched-chain amino acid aminotransferase: Q3V95_04485.
  (S)-2-Aminobutanoate => gamma-L-Glutamyl-L-2-aminobutyrate. ATP + L-Glutamate + (S)-2-Aminobutanoate <=> ADP + Orthophosphate + gamma-L-Glutamyl-L-2-aminobutyrate (R10993, EC 6.3.2.2). Catalysed by glutamate---cysteine ligase: gshA (Q3V95_03205).
  gamma-L-Glutamyl-L-2-aminobutyrate => Ophthalmate. ATP + gamma-L-Glutamyl-L-2-aminobutyrate + Glycine <=> ADP + Orthophosphate + Ophthalmate (R10994, EC 6.3.2.3). Catalysed by glutathione synthase: gshB (Q3V95_10265).
  L-Cysteine <=> Pyruvate. L-Cysteine + H2O <=> Hydrogen sulfide + Pyruvate + Ammonia (R00782, EC 4.4.1.13). Catalysed by cysteine-S-conjugate beta-lyase: metC.
  Mercaptopyruvate => Pyruvate. Mercaptopyruvate + Thioredoxin <=> Hydrogen sulfide + Pyruvate + Thioredoxin disulfide (R03105, EC 2.8.1.2). Catalysed by thiosulfate/3-mercaptopyruvate sulfurtransferase: Q3V95_06495.
  L-Cysteine <=> D-Cysteine (R00903, EC 5.1.1.10). Catalysed by amino-acid racemase: Q3V95_08515.
  L-Cystine => Thiocysteine. L-Cystine + H2O <=> Pyruvate + Ammonia + Thiocysteine (R02408, EC 4.4.1.13). Catalysed by cysteine-S-conjugate beta-lyase: metC.
  O-Phospho-L-serine <=> 3-Phosphonooxypyruvate. O-Phospho-L-serine + 2-Oxoglutarate <=> 3-Phosphonooxypyruvate + L-Glutamate (R04173, EC 2.6.1.52). Catalysed by phosphoserine aminotransferase: serC (Q3V95_10485).
  3-Phosphonooxypyruvate <=> 3-Phospho-D-glycerate. 3-Phospho-D-glycerate + NAD+ <=> 3-Phosphonooxypyruvate + NADH + H+ (R01513, EC 1.1.1.95). Catalysed by D-3-phosphoglycerate dehydrogenase / 2-oxoglutarate reductase: serA (Q3V95_01540).
  O-Phospho-L-serine => L-Cysteine. O-Phospho-L-serine + Hydrogen sulfide <=> L-Cysteine + Orthophosphate (R07274, EC 2.5.1.47). Catalysed by cysteine synthase: cysK.
  1-Aminocyclopropane-1-carboxylate => 2-Oxobutanoate. 1-Aminocyclopropane-1-carboxylate + H2O <=> 2-Oxobutanoate + Ammonia (R00997, EC 3.5.99.7). Catalysed by 1-aminocyclopropane-1-carboxylate deaminase: Q3V95_12090.
  O-Acetyl-L-serine => S-Sulfo-L-cysteine. O-Acetyl-L-serine + Thiosulfate <=> S-Sulfo-L-cysteine + Acetate (R03132, EC 2.5.1.144). Catalysed by S-sulfo-L-cysteine synthase (O-acetyl-L-serine-dependent): cysM (Q3V95_10425).
  (2R)-3-Sulfolactate <=> 3-Sulfopyruvate. (2R)-3-Sulfolactate + NAD+ <=> 3-Sulfopyruvate + NADH + H+ (R07136, EC 1.1.1.37). Catalysed by malate dehydrogenase: Q3V95_05985.

Name of this pathway: Cysteine and methionine metabolism - Advenella alkanexedens
KEGG pathway aaln00270
Class: Metabolism > Amino acid metabolism

[Modules complete in this genome]
  Cysteine biosynthesis, serine => cysteine (M00021)
